RNA processing > organelle machinery > RNA modification > C-to-U RNA editing > PPR-type RNA editing factor activities > RNA editing factor (MEF29)
Avicennia marina, MapMan bin assignment (PLAZA 5.0)

Identifier: 16.11.3.3.4.22
Parent bin: RNA processing > organelle machinery > RNA modification > C-to-U RNA editing > PPR-type RNA editing factor activities

Genes assigned to this bin (1):
- MSTRG.10709
